Organism: Marchantia polymorpha
Source: MapMan bin assignment (PLAZA 5.0)

Iron (1):
Mapoly0009s0094

Manganese (1):
Mapoly0005s0177

Copper/zinc (1):
Mapoly0007s0275

Copper chaperone (2):
Mapoly0127s0018, Mapoly0152s0017

MapMan bin: Redox homeostasis > enzymatic reactive oxygen scavenging > superoxide dismutase activities
Identifier: 10.2.1
Parent bin: Redox homeostasis > enzymatic reactive oxygen scavenging
Child terms with annotated genes: Redox homeostasis > enzymatic reactive oxygen scavenging > superoxide dismutase activities > iron superoxide dismutase (FSD) (1); Redox homeostasis > enzymatic reactive oxygen scavenging > superoxide dismutase activities > manganese superoxide dismutase (MSD) (1); Redox homeostasis > enzymatic reactive oxygen scavenging > superoxide dismutase activities > copper/zinc superoxide dismutase (CSD) (1); Redox homeostasis > enzymatic reactive oxygen scavenging > superoxide dismutase activities > copper chaperone (CCS) (2)
